MapMan bin: Multi-process regulation > circadian clock system > circadian clock regulator (TIC)
Species: Lonicera japonica
Database: MapMan bin assignment (PLAZA 5.0)
Identifier: 27.1.7
Parent bin: Multi-process regulation > circadian clock system

Genes assigned to this bin (2):
- Lj6A599G41
- Lj6C594G25
